S-adenosyl-L-methionine biosynthesis in Mycolicibacterium chlorophenolicum

Class: Amino-acid biosynthesis. Proteins placed by automatic annotation (unreviewed entries).

Sub-pathway: S-adenosyl-L-methionine from L-methionine
Step 1 of 1: methionine adenosyltransferase (EC 2.5.1.6). Genes: metK (MCHLDSM_01988, A0A0J6W8X8)
  L-methionine + ATP + H2O = S-adenosyl-L-methionine + phosphate + diphosphate [RHEA:21080]
